Organism: Micromonospora carbonacea. Proteins placed by automatic annotation (unreviewed entries).

Member. Genes: GA0070563_108260 (A0A1C4ZJ95)
  a CDP-1,2-diacyl-sn-glycerol + 1D-myo-inositol 3-phosphate = a 1,2-diacyl-sn-glycero-3-phospho-(1D-myo-inositol-3-phosphate) + CMP + H(+) [RHEA:60504]
  1,2-di-(9Z-octadecenoyl)-sn-glycero-3-cytidine-5'-diphosphate + 1D-myo-inositol 3-phosphate = 1,2-di-(9Z-octadecenoyl)-sn-glycero-3-phospho-(1D-myo-inositol-3-phosphate) + CMP + H(+) [RHEA:61216]

Pathway: phosphatidylinositol phosphate biosynthesis (phospholipid metabolism) in Micromonospora carbonacea.
